MapMan bin: RNA biosynthesis > transcriptional regulation > transcription factor (GRAS)
Species: Magnolia biondii
Database: MapMan bin assignment (PLAZA 5.0)
Identifier: 15.5.12
Parent bin: RNA biosynthesis > transcriptional regulation

Genes assigned to this bin (44):
- MBI18_g05693_MAGBIO
- MBI16_g17953_MAGBIO
- MBI19_g07232_MAGBIO
- MBI18_g17312_MAGBIO
- MBI15_g28729_MAGBIO
- MBI15_g33469_MAGBIO
- MBI16_g37294_MAGBIO
- MBI02_g47866_MAGBIO
- MBI03_g35291_MAGBIO
- MBI06_g27430_MAGBIO
- MBI13_g03360_MAGBIO
- MBI19_g16173_MAGBIO
- MBI18_g03651_MAGBIO
- MBI12_g33081_MAGBIO
- MBI06_g03595_MAGBIO
- MBI05_g28377_MAGBIO
- MBI16_g46688_MAGBIO
- MBI03_g05988_MAGBIO
- MBI14_g12120_MAGBIO
- MBI07_g07941_MAGBIO
- MBI12_g29749_MAGBIO
- MBI08_g09148_MAGBIO
- MBI04_g33808_MAGBIO
- MBI15_g36987_MAGBIO
- MBI18_g26691_MAGBIO
- MBI13_g41709_MAGBIO
- MBI15_g18733_MAGBIO
- MBI16_g11561_MAGBIO
- MBI11_g11982_MAGBIO
- MBI07_g16895_MAGBIO
- MBI16_g34335_MAGBIO
- MBI19_g40237_MAGBIO
- MBI11_g13059_MAGBIO
- MBI18_g09201_MAGBIO
- MBI18_g29262_MAGBIO
- MBI09_g02132_MAGBIO
- MBI04_g44457_MAGBIO
- MBI14_g10262_MAGBIO
- MBI19_g07233_MAGBIO
- MBI04_g41910_MAGBIO
- MBI19_g33775_MAGBIO
- MBI19_g06115_MAGBIO
- MBI02_g34021_MAGBIO
- MBI02_g26223_MAGBIO
